# Secondary metabolism > terpenoids > isoprenyl diphosphate biosynthesis > farnesyl diphosphate synthase

Organism: Pisum sativum
Source: MapMan bin assignment (PLAZA 5.0)

Genes assigned to this bin (1):
- Psat1g172160

Identifier: 9.1.3.2
Parent bin: Secondary metabolism > terpenoids > isoprenyl diphosphate biosynthesis
